Galactose metabolism in Hyphomicrobium album

Class: Carbohydrate metabolism. Proteins placed by automatic annotation (unreviewed entries).

Member: UDP-glucose 4-epimerase (EC 5.1.3.2). Genes: galE (GIW81_07570, A0A6I3KGU4)
  UDP-alpha-D-glucose = UDP-alpha-D-galactose [RHEA:22168]
